Organism: Bacillus methanolicus MGA3. Proteins placed by automatic annotation (unreviewed entries).

Sub-pathway: (R)-pantoate from 3-methyl-2-oxobutanoate
Step 1 of 2: 3-methyl-2-oxobutanoate hydroxymethyltransferase (EC 2.1.2.11). Genes: panB (BMMGA3_10620, I3E9V3)
  (6R)-5,10-methylene-5,6,7,8-tetrahydrofolate + 3-methyl-2-oxobutanoate + H2O = 2-dehydropantoate + (6S)-5,6,7,8-tetrahydrofolate [RHEA:11824]
Step 2 of 2: 2-dehydropantoate 2-reductase (EC 1.1.1.169). Genes: BMMGA3_05605 (I3DZ04)
  (R)-pantoate + NADP(+) = 2-dehydropantoate + NADPH + H(+) [RHEA:16233]

Sub-pathway: beta-alanine from L-aspartate
Step 1 of 1: aspartate 1-decarboxylase (EC 4.1.1.11). Genes: panD (BMMGA3_10610, I3E9V1)
  L-aspartate + H(+) = beta-alanine + CO2 [RHEA:19497]

Sub-pathway: (R)-pantothenate from (R)-pantoate and beta-alanine
Step 1 of 1: pantoate--beta-alanine ligase (AMP-forming) (EC 6.3.2.1). Genes: panC (BMMGA3_10615, I3E9V2)
  (R)-pantoate + beta-alanine + ATP = (R)-pantothenate + AMP + diphosphate + H(+) [RHEA:10912]

Pathway: (R)-pantothenate biosynthesis (cofactor biosynthesis) in Bacillus methanolicus MGA3.
